long chain fatty acid ester synthesis (engineered) in Candidatus Gallimonas intestinavium
Subsystem of SRR22360817_bin.21 (ParkinsonLab/Chicken_microbiome), a genome-scale metabolic model of Candidatus Gallimonas intestinavium. It holds 33 reactions and 1 gene.

- ATP + CoA + Butyrate => H+ + AMP + PPi + Butyryl-CoA in the cytosol. Butanoate:CoA ligase (AMP-forming) (EC 6.2.1.2, 6.2.1.3), encoded by k141_139672_25353_26813. KEGG R01176; MetaNetX MNXR106852.
- ATP + CoA + Palmitate => H+ + AMP + PPi + Palmitoyl-CoA in the cytosol. Palmitate:CoA ligase (AMP-forming) (EC 6.2.1.2, 6.2.1.3), encoded by k141_139672_25353_26813. KEGG R01280; MetaNetX MNXR99153.
- ATP + CoA + fa1 => AMP + PPi + fa1coa in the cytosol. FACOAL140(ISO) (EC 6.2.1.2, 6.2.1.3), encoded by k141_139672_25353_26813.
- ATP + CoA + fa4 => AMP + PPi + fa4coa in the cytosol. FACOAL150(anteiso) (EC 6.2.1.2, 6.2.1.3), encoded by k141_139672_25353_26813.
- ATP + CoA + fa3 => AMP + PPi + fa3coa in the cytosol. FACOAL150(ISO) (EC 6.2.1.2, 6.2.1.3), encoded by k141_139672_25353_26813.
- ATP + CoA + fa6 => AMP + PPi + fa6coa in the cytosol. FACOAL160(ISO) (EC 6.2.1.2, 6.2.1.3), encoded by k141_139672_25353_26813.
- ATP + CoA + fa12 => AMP + PPi + fa12coa in the cytosol. FACOAL170(anteiso) (EC 6.2.1.2, 6.2.1.3), encoded by k141_139672_25353_26813.
- ATP + CoA + fa11 => AMP + PPi + fa11coa in the cytosol. FACOAL170(ISO) (EC 6.2.1.2, 6.2.1.3), encoded by k141_139672_25353_26813.
- ATP + CoA + Myristic acid => H+ + AMP + PPi + Myristoyl-CoA in the cytosol. acyl-coenzyme A ligase (EC 6.2.1.2, 6.2.1.3), encoded by k141_139672_25353_26813.
- ATP [cytosol] + CoA [cytosol] + H+ [extracellular space] + Decanoate [extracellular space] => 2 H+ [cytosol] + AMP [cytosol] + PPi [cytosol] + Decanoyl-CoA [cytosol]. fatty-acid-CoA ligase (decanoate transport via vectoral Co-A coupling) (EC 6.2.1.2, 6.2.1.3), encoded by k141_139672_25353_26813.
- ATP [cytosol] + CoA [cytosol] + H+ [extracellular space] + ddca [extracellular space] => 2 H+ [cytosol] + AMP [cytosol] + PPi [cytosol] + Lauroyl-CoA [cytosol]. fatty-acid-CoA ligase (dodecanoate transport via vectoral Co-A coupling) (EC 6.2.1.2, 6.2.1.3), encoded by k141_139672_25353_26813.
- ATP [cytosol] + CoA [cytosol] + H+ [extracellular space] + Myristic acid [extracellular space] => 2 H+ [cytosol] + AMP [cytosol] + PPi [cytosol] + Myristoyl-CoA [cytosol]. fatty-acid-CoA ligase (tetradecanoate transport via vectoral Co-A coupling) (EC 6.2.1.2, 6.2.1.3), encoded by k141_139672_25353_26813.
- ATP [cytosol] + CoA [cytosol] + H+ [extracellular space] + tetradecenoate [extracellular space] => H+ [cytosol] + AMP [cytosol] + PPi [cytosol] + Tetradecenoyl-CoA [cytosol]. fatty-acid-CoA ligase (tetradecenoate transport via vectoral Co-A coupling) (EC 6.2.1.2, 6.2.1.3), encoded by k141_139672_25353_26813.
- ATP [cytosol] + CoA [cytosol] + H+ [extracellular space] + Palmitate [extracellular space] => 2 H+ [cytosol] + AMP [cytosol] + PPi [cytosol] + Palmitoyl-CoA [cytosol]. fatty-acid-CoA ligase (hexadecanoate transport via vectoral Co-A coupling) (EC 6.2.1.2, 6.2.1.3), encoded by k141_139672_25353_26813.
- ATP [cytosol] + CoA [cytosol] + H+ [extracellular space] + hexadecenoate [extracellular space] => H+ [cytosol] + AMP [cytosol] + PPi [cytosol] + Hexadecenoyl-CoA [cytosol]. fatty-acid-CoA ligase (hexadecenoate transport via vectoral Co-A coupling) (EC 6.2.1.2, 6.2.1.3), encoded by k141_139672_25353_26813.
- ATP [cytosol] + CoA [cytosol] + H+ [extracellular space] + ocdca [extracellular space] => 2 H+ [cytosol] + AMP [cytosol] + PPi [cytosol] + strcoa [cytosol]. fatty-acid-CoA ligase (octadecanoate transport via vectoral Co-A coupling) (EC 6.2.1.2, 6.2.1.3), encoded by k141_139672_25353_26813.
- ATP [cytosol] + CoA [cytosol] + H+ [extracellular space] + octadecenoate [extracellular space] => H+ [cytosol] + AMP [cytosol] + PPi [cytosol] + Octadecenoyl-CoA [cytosol]. fatty-acid-CoA ligase (octadecenoate transport via vectoral Co-A coupling) (EC 6.2.1.2, 6.2.1.3), encoded by k141_139672_25353_26813.
- ATP [cytosol] + CoA [cytosol] + H+ [extracellular space] + Hexanoate [extracellular space] => 2 H+ [cytosol] + AMP [cytosol] + PPi [cytosol] + Hexanoyl-CoA [cytosol]. fatty-acid-CoA ligase (hexanoate transport via vectoral Co-A coupling) (EC 6.2.1.2, 6.2.1.3), encoded by k141_139672_25353_26813.
- ATP [cytosol] + CoA [cytosol] + H+ [extracellular space] + octanoate [extracellular space] => 2 H+ [cytosol] + AMP [cytosol] + PPi [cytosol] + Octanoyl-CoA [cytosol]. fatty-acid-CoA ligase (octanoate transport via vectoral Co-A coupling) (EC 6.2.1.2, 6.2.1.3), encoded by k141_139672_25353_26813.
- ATP + CoA + octanoate => H+ + AMP + PPi + Octanoyl-CoA in the cytosol. octanoyl-CoA ligase (EC 6.2.1.2, 6.2.1.3), encoded by k141_139672_25353_26813. MetaNetX MNXR99205.
- ATP + CoA + octadecynoate => AMP + PPi + Octadecynoyl-CoA in the cytosol. fatty-acid--CoA ligase (octadecynoate) (EC 6.2.1.2, 6.2.1.3), encoded by k141_139672_25353_26813.
- ATP + CoA + ocdca => H+ + AMP + PPi + strcoa in the cytosol. acyl-coenzyme A ligase (EC 6.2.1.2, 6.2.1.3), encoded by k141_139672_25353_26813. MetaNetX MNXR99164.
- ATP + CoA + ddca => H+ + AMP + PPi + Lauroyl-CoA in the cytosol. acyl-coenzyme A ligase (EC 6.2.1.2, 6.2.1.3), encoded by k141_139672_25353_26813. MetaNetX MNXR120051.
- ATP + CoA + Decanoate => H+ + AMP + PPi + Decanoyl-CoA in the cytosol. fatty-acid--CoA ligase (decanoate), peroxisomal (EC 6.2.1.2, 6.2.1.3), encoded by k141_139672_25353_26813. MetaNetX MNXR118203.
- ATP + CoA + Fatty acid (Iso-C16:1) <=> H+ + AMP + PPi + Iso-C16:1 CoA in the cytosol. fatty-acid--CoA ligase (Iso-C16:1) (EC 6.2.1.2, 6.2.1.3), encoded by k141_139672_25353_26813.
- ATP + CoA + Fatty acid (Anteiso-C17:1) <=> H+ + AMP + PPi + Anteiso-C17:1 CoA in the cytosol. fatty-acid--CoA ligase (anteiso-C17:1) (EC 6.2.1.2, 6.2.1.3), encoded by k141_139672_25353_26813.
- ATP + CoA + Fatty acid (Iso-C17:1) <=> H+ + AMP + PPi + Iso-C17:1 CoA in the cytosol. fatty-acid--CoA ligase (Iso-C17:1) (EC 6.2.1.2, 6.2.1.3), encoded by k141_139672_25353_26813.
- ATP + CoA + fa1 => AMP + PPi + Iso-C14:0 CoA in the cytosol. fatty-acid--CoA ligase (Iso-C14:0) (EC 6.2.1.2, 6.2.1.3), encoded by k141_139672_25353_26813.
- ATP + CoA + fa4 => AMP + PPi + Anteiso-C15:0 CoA in the cytosol. fatty-acid--CoA ligase (anteiso-C15:0) (EC 6.2.1.2, 6.2.1.3), encoded by k141_139672_25353_26813.
- ATP + CoA + fa3 => AMP + PPi + Iso-C15:0 CoA in the cytosol. fatty-acid--CoA ligase (Iso-C15:0) (EC 6.2.1.2, 6.2.1.3), encoded by k141_139672_25353_26813.
- ATP + CoA + fa6 => AMP + PPi + Iso-C16:0 CoA in the cytosol. fatty-acid--CoA ligase (Iso-C16:0) (EC 6.2.1.2, 6.2.1.3), encoded by k141_139672_25353_26813.
- ATP + CoA + fa11 => AMP + PPi + Iso-C17:0 CoA in the cytosol. fatty-acid--CoA ligase (Iso-C17:0) (EC 6.2.1.2, 6.2.1.3), encoded by k141_139672_25353_26813.
- ATP + CoA + Oleate => H+ + AMP + PPi + cis-octadec-9-enoyl-coa in the cytosol. acyl coa transferase (c18:1(c9)) (EC 6.2.1.2, 6.2.1.3), encoded by k141_139672_25353_26813. MetaNetX MNXR122919.